Fatty acid biosynthesis in Streptomyces apricus

Class: Lipid metabolism. Proteins placed by automatic annotation (unreviewed entries).

Member: beta-ketoacyl-[acyl-carrier-protein] synthase III (EC 2.3.1.180). Genes: fabH (FGF04_39205, A0A5A9YYA8), fabH (FGF04_27130, A0A5B0AKJ5), fabH (FGF04_24995, A0A5B0APZ5), fabH (FGF04_10690, A0A5B0BD73), fabH (FGF04_02940, A0A5B0BNZ3)
  malonyl-[ACP] + acetyl-CoA + H(+) = 3-oxobutanoyl-[ACP] + CO2 + CoA [RHEA:12080]
Member: 3-oxoacyl-[acyl-carrier-protein] reductase (EC 1.1.1.100). Genes: fabG (FGF04_21445, A0A5B0AQZ5)
  a (3R)-hydroxyacyl-[ACP] + NADP(+) = a 3-oxoacyl-[ACP] + NADPH + H(+) [RHEA:17397]
Member: beta-ketoacyl-[acyl-carrier-protein] synthase I (EC 2.3.1.41); beta-ketoacyl-[acyl-carrier-protein] synthase II (EC 2.3.1.179). Genes: FGF04_25005 (A0A5B0AQA8), fabF (FGF04_17930, A0A5B0B0N0)
  a fatty acyl-[ACP] + malonyl-[ACP] + H(+) = a 3-oxoacyl-[ACP] + holo-[ACP] + CO2 [RHEA:22836]
  (9Z)-hexadecenoyl-[ACP] + malonyl-[ACP] + H(+) = 3-oxo-(11Z)-octadecenoyl-[ACP] + holo-[ACP] + CO2 [RHEA:55040]
Other members. Genes: acpP (FGF04_25000, A0A5B0AUA5)
